Carbohydrate metabolism > starch metabolism > degradation > sugar translocation
Triticum aestivum, MapMan bin assignment (PLAZA 5.0)

Identifier: 3.2.3.4
Parent bin: Carbohydrate metabolism > starch metabolism > degradation
Child terms with annotated genes: Carbohydrate metabolism > starch metabolism > degradation > sugar translocation > maltose transporter (MEX) (3); Carbohydrate metabolism > starch metabolism > degradation > sugar translocation > glucose transporter (GlcT) (3)

Carbohydrate metabolism > starch metabolism > degradation > sugar translocation > maltose transporter (MEX) (3):
- LOC123046547 (maltose excess protein 1-like, chloroplastic)
- LOC123054404 (maltose excess protein 1-like, chloroplastic)
- LOC123190276 (maltose excess protein 1-like, chloroplastic)

Carbohydrate metabolism > starch metabolism > degradation > sugar translocation > glucose transporter (GlcT) (3):
LOC123076930 LOC123059915 LOC123068385
